Vitamin D metabolism in Pan paniscus
Subsystem of 9597 (GEMsforTrophicLevels), a genome-scale metabolic model of Pan paniscus. It holds 34 reactions and 10 genes.

reaction | equation | compartment | EC | gene rule | PMID
HMR_2117 | H+ + NADPH + O2 + vitamin D3 → calcidiol + H2O + NADP+ | mitochondria | 1.14.13.- | CYP2E1 or CYP27A1 | 7937829
HMR_2130 | 23s,25-dihydroxyvitamin D3 + H2O + NADP+ ⇌ calcidiol + H+ + NADPH + O2 | mitochondria | 1.14.13.- | CYP4V2 or CYP2E1 or COQ6 | 11012668
HMR_2138 | calcidiol + H+ + NADPH + O2 → (24R)-24,25-dihydroxycalciol + H2O + NADP+ | mitochondria | 1.14.13.126 | CYP24A1 | 12466393, 12485911
HMR_2140 | (24R)-24,25-dihydroxycalciol + H+ + NADH + O2 → calcitetrol + H2O + NAD+ | mitochondria | 1.14.13.126 | CYP24A1 | -
HMR_2143 | calcitetrol + H+ + NADPH + O2 → 24-oxo-1alpha,25-dihydroxyvitamin D3 + 2 H2O + NADP+ | mitochondria | 1.14.13.- | CYP4V2 or CYP2E1 or COQ6 | -
HMR_2145 | 24-oxo-1alpha,25-dihydroxyvitamin D3 + H+ + NADPH + O2 → 24-oxo-1alpha,23,25-trihydroxyvitamin D3 + H2O + NADP+ | mitochondria | 1.14.13.- | CYP4V2 or CYP2E1 or COQ6 | 11012668
HMR_8006 | (24R)-24,25-dihydroxycalciol + H+ + NADPH + O2 → calcitetrol + H2O + NADP+ | mitochondria | - | - | -
RE1309 | (24R)-24,25-dihydroxycalciol + H+ + NADH + O2 → 23S,25,26-trihydroxyvitamin D3 + H2O + NAD+ | mitochondria | 3.4.24.16 | CYP24A1 | 11012668
HMR_2134 | 23S,25,26-trihydroxyvitamin D3 + O2 → 25-hydroxyvitamin D3-26,23-lactol + H2O2 | mitochondria | 1.14.13.- | CYP4V2 or CYP2E1 or COQ6 | 11012668
HMR_2136 | 25-hydroxyvitamin D3-26,23-lactol + O2 → 25-hydroxyvitamin D3-26,23-lactone + H2O2 | mitochondria | 1.14.13.- | CYP4V2 or CYP2E1 or COQ6 | 11012668
HMR_8008 | calcidiol + H+ + NADPH + O2 → calcitriol + H2O + NADP+ | mitochondria | - | GC and CYP27B1 and CUBN and LRP2 | -
HMR_2132 | 23s,25-dihydroxyvitamin D3 + H+ + NADH + O2 → 23S,25,26-trihydroxyvitamin D3 + H2O + NAD+ | mitochondria | 1.14.13.- | CYP4V2 or CYP2E1 or COQ6 | 11012668
HMR_7996 | H+ + NADPH + O2 + vitamin D2 → 25-hydroxyvitamin D2 + H2O + NADP+ | mitochondria | 1.14.13.15 | CYP27A1 | -
HMR_7999 | 25-hydroxyvitamin D2 + H+ + NADPH + O2 → 24R,25-dihyoxyvitamin D2 + H2O + NADP+ | mitochondria | 1.14.13.126 | CYP24A1 | -
HMR_8003 | 24R,25-dihyoxyvitamin D2 + H+ + NADPH + O2 → 1-alpha,24R,25-trihydroxyvitamin D2 + H2O + NADP+ | mitochondria | - | - | -
HMR_8004 | 25-hydroxyvitamin D2 + H+ + NADPH + O2 → 1-alpha,25-dihydroxyvitamin D2 + H2O + NADP+ | mitochondria | - | GC and CYP27B1 and CUBN and LRP2 | -
HMR_8005 | 1-alpha,25-dihydroxyvitamin D2 + H+ + NADPH + O2 → 1-alpha,24R,25-trihydroxyvitamin D2 + H2O + NADP+ | mitochondria | - | - | -
HMR_8012 | lumisterol 3 ⇌ previtamin D3 | cytosol | - | - | -
HMR_8011 | previtamin D3 ⇌ provitamin D3 | cytosol | - | - | -
HMR 2114 | provitamin D3 → vitamin D3 | cytosol | - | - | -
HMR_2115 | H+ + NADPH + O2 + vitamin D3 → calcidiol + H2O + NADP+ | cytosol | 1.14.13.159 | CYP2R1 | 15465040, 7937829
HMR_2118 | calcidiol + H+ + NADPH + O2 → calcitriol + H2O + NADP+ | cytosol | 1.14.13.13 | GC and CYP27B1 and CUBN and LRP2 | 11856765, 12855575
HMR_2129 | calcidiol + H+ + NADPH + O2 → 23s,25-dihydroxyvitamin D3 + H2O + NADP+ | cytosol | 1.14.13.- | CYP4V2 or CYP2E1 or COQ6 | 11012668
HMR_2131 | 23s,25-dihydroxyvitamin D3 + H+ + NADH + O2 → 23S,25,26-trihydroxyvitamin D3 + H2O + NAD+ | cytosol | 1.14.13.- | CYP4V2 or CYP2E1 or COQ6 | 11012668
HMR_2133 | 23S,25,26-trihydroxyvitamin D3 + O2 → 25-hydroxyvitamin D3-26,23-lactol + H2O2 | cytosol | 1.14.13.- | CYP4V2 or CYP2E1 or COQ6 | 11012668
HMR_2135 | 25-hydroxyvitamin D3-26,23-lactol + O2 → 25-hydroxyvitamin D3-26,23-lactone + H2O2 | cytosol | 1.14.13.- | CYP4V2 or CYP2E1 or COQ6 | 11012668
HMR_2137 | calcidiol + H+ + NADPH + O2 → (24R)-24,25-dihydroxycalciol + H2O + NADP+ | cytosol | 1.14.13.126 | CYP24A1 | 12466393, 12485911
HMR_2139 | (24R)-24,25-dihydroxycalciol + H+ + NADH + O2 → calcitetrol + H2O + NAD+ | cytosol | 1.14.13.126 | CYP24A1 | -
HMR_2142 | calcitetrol + H+ + NADPH + O2 → 24-oxo-1alpha,25-dihydroxyvitamin D3 + 2 H2O + NADP+ | cytosol | 1.14.13.- | CYP4V2 or CYP2E1 or COQ6 | -
HMR_2144 | 24-oxo-1alpha,25-dihydroxyvitamin D3 + H+ + NADPH + O2 → 24-oxo-1alpha,23,25-trihydroxyvitamin D3 + H2O + NADP+ | cytosol | 1.14.13.- | CYP4V2 or CYP2E1 or COQ6 | 11012668
HMR_8014 | previtamin D3 ⇌ vitamin D3 | cytosol | - | - | -
HMR_8013 | previtamin D3 ⇌ tachysterol 3 | cytosol | - | - | -
RE3144 | NADPH + O2 + 24,25,26,27-Tetranor-23-Oxo-Hydroxyvitamin D3 → calcitroic acid + H2O + NADP+ | cytosol | 2.3.1.16 | - | 11012668
RE3144 | NADPH + O2 + 24,25,26,27-Tetranor-23-Oxo-Hydroxyvitamin D3 → calcitroic acid + H2O + NADP+ | mitochondria | - | CYP24A1 | 11012668